AMP biosynthesis via de novo pathway in Actinophytocola oryzae

Class: Purine metabolism. Proteins placed by automatic annotation (unreviewed entries).

Sub-pathway: AMP from IMP
Step 1 of 2: adenylosuccinate synthase (EC 6.3.4.4). Genes: purA (CLV71_10618, A0A4R7VMZ7)
  IMP + L-aspartate + GTP = N(6)-(1,2-dicarboxyethyl)-AMP + GDP + phosphate + 2 H(+) [RHEA:15753]
Step 2 of 2: adenylosuccinate lyase (EC 4.3.2.2). Genes: CLV71_1242 (A0A4R7UWS4)
  (2S)-2-[5-amino-1-(5-phospho-beta-D-ribosyl)imidazole-4-carboxamido]succinate = 5-amino-1-(5-phospho-beta-D-ribosyl)imidazole-4-carboxamide + fumarate [RHEA:23920]
  N(6)-(1,2-dicarboxyethyl)-AMP = fumarate + AMP [RHEA:16853]
